Organism: Mus musculus (translated from human by orthology)
Evidence: text mining, prediction, high-throughput screens or automatic expansion of pathway diagrams; not curated as such by hand

Text-mined or predicted regulation:
1. Transcription factors without a cited paper, each regulates transcription of [this gene product]: Cebpa, Ctcf, Fos, Foxa1, Hnf4a, Mitf, Prdm14, Stat1, Tfap2c [PAZAR, DoRothEA confidence D]; Esr1 [ARACNe-GTEx, PAZAR, DoRothEA confidence D]; Gata2 [JASPAR, PAZAR, DoRothEA confidence C]; Ncoa3, Pax8, Sox11 [ReMap, DoRothEA confidence D]

Target: Abca8b
Identifier: Q8K440
Protein name: ABC-type organic anion transporter ABCA8B